One subsystem of EMBL GEMs Thermogemmatispora onikobensis NBRC 111776, a genome-scale metabolic model of Thermogemmatispora onikobensis NBRC 111776: 3 reactions and 1 gene.
The model file names no subsystems; reactions are grouped by the subsystem or pathway that their identifiers have in BiGG, VMH, KEGG or MetaCyc, so a group may be only a fragment of its pathway.

1. Glucan hydrolysis by beta-1,4- and beta-1,3 glucosidase
   249 H2O + Beta-1,3/1,4-glucan (Barley, n=1500, Glc beta1->3,4 Glc) -> 250 Beta-1,3/1,4-glucan (Barley, n=6, Glc beta1->3,4 Glc)  (extracellular space)
   Genes: WP_084657887.1

2. Glucan hydrolysis by beta-1,4- and beta-1,3 glucosidase
   309 H2O + Beta-1,3/1,4-glucan (Barley, n=1500, Glc beta1->3,4 Glc) -> 180 Beta-1,3/1,4-glucan (Barley, n=4, Glc beta1->3,4 Glc) + 130 Beta-1,3/1,4-glucan (Barley, n=6, Glc beta1->3,4 Glc)  (extracellular space)
   Genes: WP_084657887.1

3. Glucan hydrolysis by beta-1,4- and beta-1,3 glucosidase
   374 H2O + Beta-1,3/1,4-glucan (Barley, n=1500, Glc beta1->3,4 Glc) -> 375 Beta-1,3/1,4-glucan (Barley, n=4, Glc beta1->3,4 Glc)  (extracellular space)
   Genes: WP_084657887.1

Subsystem: Glucan Metabolism